Target: Ell3
Organism: Mus musculus (translated from human by orthology)
Evidence: text mining, prediction, high-throughput screens or automatic expansion of pathway diagrams; not curated as such by hand
Identifier: Q80VR2
Protein name: RNA polymerase II elongation factor ELL3

Text-mined or predicted regulation:
- Transcription factors without a cited paper, each regulates transcription of Ell3: Ctcf, Ebf1 [ENCODE-proximal]